One subsystem of EMBL GEMs Saccharopolyspora rectivirgula DSM 43747, a genome-scale metabolic model of Saccharopolyspora rectivirgula DSM 43747: 3 reactions and 2 genes.
The model file names no subsystems; reactions are grouped by the subsystem or pathway that their identifiers have in BiGG, VMH, KEGG or MetaCyc, so a group may be only a fragment of its pathway.

1. Decaprenyl synthase, EC 2.5.1.91
   Farnesyl diphosphate + 7 Isopentenyl diphosphate → 7 Diphosphate + All trans Decaprenyl diphosphate  (cytosol)

2. Undecaprenyl-diphosphate synthase
   Isopentenyl diphosphate + All trans Decaprenyl diphosphate → Diphosphate + Undecaprenyl diphosphate  (cytosol)
   Genes: WP_037332561.1

3. 2C-methyl-D-erythritol 2,4 cyclodiphosphate dehydratase
   2-C-methyl-D-erythritol 2,4-cyclodiphosphate + H+ → 1-hydroxy-2-methyl-2-(E)-butenyl 4-diphosphate + H2O  (cytosol)
   Genes: WP_029722073.1

Subsystem: Polyprenyl Metabolism